Protein modification > phosphorylation > CMGC protein kinase superfamily > CDK protein kinase families > protein kinase (CDK9)
Chenopodium quinoa, MapMan bin assignment (PLAZA 5.0)

Identifier: 18.4.3.1.8
Parent bin: Protein modification > phosphorylation > CMGC protein kinase superfamily > CDK protein kinase families

Genes assigned to this bin (14):
AUR62034298 AUR62034454 LOC110737018 AUR62005027 LOC110696544 AUR62029536 LOC110700643 AUR62034793 LOC110735048 LOC110682744 LOC110726402 LOC110683787 AUR62043826 LOC110737649
